Galactose metabolism - Aquimarina besae
KEGG pathway abez00052
Organism: Aquimarina besae (Prokaryotes > Bacteria > Bacteroidota > Aquimarina)
The steps and any description are KEGG's general ones. This genome's genes are matched to them by orthology.
Only part of this genome's gene assignments is listed here.
Class: Metabolism > Carbohydrate metabolism

[Reactions]
* UDP-alpha-D-galactose <=> UDP-glucose. UDP-glucose <=> UDP-alpha-D-galactose (R00291, EC 5.1.3.2). Catalysed by UDP-glucose 4-epimerase: galE (ACE94K_01255).
* D-Tagatose 6-phosphate <=> D-Tagatose 1,6-bisphosphate. D-Tagatose 6-phosphate + ATP <=> D-Tagatose 1,6-bisphosphate + ADP (R03236, EC 2.7.1.11). Catalysed by 6-phosphofructokinase 1: pfkA (ACE94K_17415), pfkA (ACE94K_19555).
* D-Tagatose 6-phosphate <=> D-Tagatose 1,6-bisphosphate. CTP + D-Tagatose 6-phosphate <=> CDP + D-Tagatose 1,6-bisphosphate (R03237, EC 2.7.1.11). Catalysed by 6-phosphofructokinase 1: pfkA.
* D-Tagatose 6-phosphate <=> D-Tagatose 1,6-bisphosphate. UTP + D-Tagatose 6-phosphate <=> UDP + D-Tagatose 1,6-bisphosphate (R03238, EC 2.7.1.11). Catalysed by 6-phosphofructokinase 1: pfkA.
* D-Tagatose 6-phosphate <=> D-Tagatose 1,6-bisphosphate. ITP + D-Tagatose 6-phosphate <=> IDP + D-Tagatose 1,6-bisphosphate (R03239, EC 2.7.1.11). Catalysed by 6-phosphofructokinase 1: pfkA.
* Lactose => alpha-D-Glucose + D-Galactose. Lactose + H2O <=> alpha-D-Glucose + D-Galactose (R01678, EC 3.2.1.23). Catalysed by beta-galactosidase: ACE94K_05865.
* Galactan => D-Galactose. Galactan + H2O <=> D-Galactose + Galactan (R01105, EC 3.2.1.23). Catalysed by beta-galactosidase: ACE94K_05865.
